Pathway: Mycolic acid biosynthesis - Pimelobacter simplex
KEGG pathway psim00074
Organism: Pimelobacter simplex (Prokaryotes > Bacteria > Actinomycetota > Pimelobacter)
Projected from a reference pathway through KEGG orthologs, so not all of it need apply to this organism.
Class: Metabolism > Lipid metabolism

[Reactions]
- Acetyl-CoA => Malonyl-CoA. ATP + Acetyl-CoA + HCO3- <=> ADP + Orthophosphate + Malonyl-CoA (R00742, EC 6.4.1.2). Catalysed by acetyl-CoA/propionyl-CoA carboxylase carboxyl transferase subunit: KR76_18745.
- Long-chain trans-2-enoyl-[acyl-carrier protein] => Long-chain acyl-[acyl-carrier protein]. Long-chain acyl-[acyl-carrier protein] + NAD+ <=> Long-chain trans-2-enoyl-[acyl-carrier protein] + NADH + H+ (R13261, EC 1.3.1.118). Catalysed by meromycolic acid enoyl-[acyl-carrier protein] reductase: KR76_12900.
- Very-long-chain trans-2-enoyl-[acyl-carrier protein] => Very-long-chain acyl-[acyl-carrier protein]. Very-long-chain acyl-[acyl-carrier protein] + NAD+ <=> Very-long-chain trans-2-enoyl-[acyl-carrier protein] + NADH + H+ (R13265, EC 1.3.1.118). Catalysed by meromycolic acid enoyl-[acyl-carrier protein] reductase: KR76_12900.
- Ultra-long-chain mono-unsaturated trans-2-enoyl-[acyl-carrier protein] => Ultra-long-chain mono-unsaturated acyl-[acyl-carrier protein]. Ultra-long-chain mono-unsaturated acyl-[acyl-carrier protein] + NAD+ <=> Ultra-long-chain mono-unsaturated trans-2-enoyl-[acyl-carrier protein] + NADH + H+ (R13269, EC 1.3.1.118). Catalysed by meromycolic acid enoyl-[acyl-carrier protein] reductase: KR76_12900.
- Ultra-long-chain di-unsaturated trans-2-enoyl-[acyl-carrier protein] => Ultra-long-chain di-unsaturated acyl-[acyl-carrier protein]. Ultra-long-chain di-unsaturated acyl-[acyl-carrier protein] + NAD+ <=> Ultra-long-chain di-unsaturated trans-2-enoyl-[acyl-carrier protein] + NADH + H+ (R13273, EC 1.3.1.118). Catalysed by meromycolic acid enoyl-[acyl-carrier protein] reductase: KR76_12900.
- Very-long-chain acyl-CoA => Very-long-chain alpha-carboxyacyl-CoA. ATP + Very-long-chain acyl-CoA + HCO3- <=> ADP + Orthophosphate + Very-long-chain alpha-carboxyacyl-CoA (R13256, EC 6.4.1.-). Catalysed by propionyl-CoA/long-chain acyl-CoA carboxylase carboxyl transferase subunit: KR76_19995; acyl-CoA carboxylase epsilon subunit: KR76_20000.
- Apo-[acyl-carrier protein] => Acyl-carrier protein. CoA + Apo-[acyl-carrier protein] <=> Adenosine 3',5'-bisphosphate + Acyl-carrier protein (R01625, EC 2.7.8.7). Catalysed by holo-[acyl-carrier protein] synthase: KR76_06640.
